O-Antigen repeat unit biosynthesis - Corynebacterium yudongzhengii
KEGG pathway cyz00542
Organism: Corynebacterium yudongzhengii (Prokaryotes > Bacteria > Actinomycetota > Corynebacterium)
Derived from the reference map by orthology, which does not show that the pathway is active here.
Only part of this genome's gene assignments is listed here.
Class: Metabolism > Glycan biosynthesis and metabolism

Genes
- C3B44_06835: undecaprenyl-phosphate alpha-N-acetylglucosaminyl 1-phosphate transferase [K02851; EC 2.7.8.33, 2.7.8.35]
